Organism: Drosophila melanogaster

Transport
Phosphate: Mitochondrial Outer Membrane => Mitochondrial Matrix; transporter in Mitochondrial Inner Membrane

Enzyme or complex: phosphate translocase (Major facilitator superfamily transporter 16, isoform A, MFS16, UniProt Q960B6)